EMBL GEMs Pseudoalteromonas spongiae UST010723 006: Transport, extracellular
Organism: Pseudoalteromonas spongiae UST010723 006
32 reactions and 27 genes.
The model file names no subsystems; reactions are grouped by the subsystem or pathway that their identifiers have in BiGG, VMH, KEGG or MetaCyc, so a group may be only a fragment of its pathway.

- Acetaldehyde [extracellular space] ⇌ Acetaldehyde [cytosol]. Acetaldehyde reversible transport, spontaneous (no gene).
- L-Alanine [extracellular space] + H+ [extracellular space] ⇌ L-Alanine [cytosol] + H+ [cytosol]. L alanine reversible transport via proton symport, encoded by WP_010559939.1.
- L-Alanine [extracellular space] + Sodium [extracellular space] → L-Alanine [cytosol] + Sodium [cytosol]. Alanine-Sodium symporter, encoded by WP_010559939.1.
- Benzoate [extracellular space] ⇌ Benzoate [cytosol]. Benzoate transport (diffusion), spontaneous (no gene).
- Choline [extracellular space] + H+ [extracellular space] ⇌ Choline [cytosol] + H+ [cytosol]. Choline transport via proton symport, encoded by WP_010559371.1.
- CO2 [extracellular space] ⇌ CO2 [cytosol]. CO2 transporter via diffusion, spontaneous (no gene).
- Deoxyadenosine [extracellular space] + H+ [extracellular space] → Deoxyadenosine [cytosol] + H+ [cytosol]. Deoxyadenosine transport in via proton symport, encoded by WP_010558410.1.
- Deoxycytidine [extracellular space] + H+ [extracellular space] → Deoxycytidine [cytosol] + H+ [cytosol]. Deoxycytidine transport in via proton symport, encoded by WP_010558410.1.
- Deoxyuridine [extracellular space] + H+ [extracellular space] → Deoxyuridine [cytosol] + H+ [cytosol]. Deoxyuridine transport in via proton symport, encoded by WP_010558410.1.
- Ethanolamine [extracellular space] ⇌ Ethanolamine [cytosol]. Ethanolamine transport via diffusion  extracellular, no gene assigned.
- Formate [extracellular space] ⇌ Formate [cytosol]. Formate transport via diffusion, no gene assigned.
- D-Glucose [extracellular space] + H+ [extracellular space] → D-Glucose [cytosol] + H+ [cytosol]. D-glucose transport in via proton symport, encoded by WP_010558637.1.
- H2O [extracellular space] ⇌ H2O [cytosol]. H2O transport via diffusion, spontaneous (no gene).
- Hydrogen sulfide [extracellular space] ⇌ Hydrogen sulfide [cytosol]. H2St, spontaneous (no gene).
- H+ [extracellular space] + Potassium [extracellular space] → H+ [cytosol] + Potassium [cytosol]. Potassium reversible transport  via proton symport, encoded by WP_010559712.1 or WP_010561257.1 or WP_010561297.1 or WP_010561553.1 or (WP_010561256.1 and WP_010561257.1).
- H+ [extracellular space] + Lactose [extracellular space] ⇌ H+ [cytosol] + Lactose [cytosol]. Lactose transport via proton symport, no gene assigned.
- ATP [cytosol] + H2O [cytosol] + Maltopentaose [extracellular space] → ADP [cytosol] + H+ [cytosol] + Maltopentaose [cytosol] + Phosphate [cytosol]. Maltopentaose transport via ABC system, no gene assigned.
- Sodium [cytosol] + H+ [extracellular space] → H+ [cytosol] + Sodium [extracellular space]. Sodium proton antiporter  HNA is 11, encoded by WP_010558845.1 or WP_010559245.1 or WP_010559795.1 or WP_010559796.1 or WP_010559797.1 or WP_010559798.1 or WP_010559799.1 or WP_010560013.1 or WP_040642336.1.
- 2 Sodium [cytosol] + 3 H+ [extracellular space] → 3 H+ [cytosol] + 2 Sodium [extracellular space]. Sodium proton antiporter (H:NA is 1.5), encoded by WP_010560099.1.
- Ammonium [extracellular space] ⇌ Ammonium [cytosol]. Ammonia reversible transport, encoded by WP_010561814.1 (can also be spontaneous).
- NMN [extracellular space] → NMN [cytosol]. NMN permease, encoded by WP_010561099.1.
- O2 [extracellular space] ⇌ O2 [cytosol]. O2 transport  diffusion, spontaneous (no gene).
- H+ [extracellular space] + Phosphate [extracellular space] ⇌ H+ [cytosol] + Phosphate [cytosol]. Phosphate reversible transport via symport, encoded by WP_010561908.1.
- H+ [extracellular space] + (R)-Pantothenate [extracellular space] ⇌ H+ [cytosol] + (R)-Pantothenate [cytosol]. Pantothenate reversible transport via proton symport, encoded by WP_010558882.1.
- Sodium [extracellular space] + (R)-Pantothenate [extracellular space] ⇌ Sodium [cytosol] + (R)-Pantothenate [cytosol]. Pantothenate sodium symporter, encoded by WP_010558882.1.
- H+ [extracellular space] + L-Proline [extracellular space] ⇌ H+ [cytosol] + L-Proline [cytosol]. L proline reversible transport via proton symport, encoded by WP_010558882.1 or WP_010560545.1.
- Sodium [extracellular space] + L-Proline [extracellular space] → Sodium [cytosol] + L-Proline [cytosol]. Na+/Proline-L symporter, encoded by WP_010560545.1.
- 2 Sodium [extracellular space] + Sulfate [extracellular space] → 2 Sodium [cytosol] + Sulfate [cytosol]. SO4t4 2, encoded by WP_010559999.1.
- Spermidine [cytosol] + H+ [extracellular space] → H+ [cytosol] + Spermidine [extracellular space]. Spermidine transport out via proton antiport, encoded by WP_040641436.1.
- H+ [extracellular space] + Succinate [extracellular space] ⇌ H+ [cytosol] + Succinate [cytosol]. Succinate transport via proton symport, encoded by WP_040642789.1.
- Urea [extracellular space] ⇌ Urea [cytosol]. Urea transport via facilitate diffusion, no gene assigned.
- H+ [extracellular space] + Uridine [extracellular space] → H+ [cytosol] + Uridine [cytosol]. Uridine transport in via proton symport, encoded by WP_010558410.1.

Genes: WP_010559939.1, WP_010559371.1, WP_010558410.1, WP_010558637.1, WP_010559712.1, WP_010561257.1, WP_010561297.1, WP_010561553.1, WP_010561256.1, WP_010558845.1, WP_010559245.1, WP_010559795.1, WP_010559796.1, WP_010559797.1, WP_010559798.1, WP_010559799.1, WP_010560013.1, WP_040642336.1, WP_010560099.1, WP_010561814.1, WP_010561099.1, WP_010561908.1, WP_010558882.1, WP_010560545.1, WP_010559999.1, WP_040641436.1, WP_040642789.1